Organism: Sulfuriferula nivalis. Proteins placed by automatic annotation (unreviewed entries).

Sub-pathway: isocitrate from oxaloacetate
Step 1 of 2: citrate synthase (unknown stereospecificity) (EC 2.3.3.16); citrate (Si)-synthase (EC 2.3.3.1). Genes: SFSGTM_09500 (A0A809S8I2)
  oxaloacetate + acetyl-CoA + H2O = citrate + CoA + H(+) [RHEA:16845]
Step 2 of 2: aconitate hydratase (EC 4.2.1.3); 2-methylisocitrate dehydratase (EC 4.2.1.99). Genes: acnA (SFSGTM_20930, A0A809RIQ3)
  citrate = D-threo-isocitrate [RHEA:10336]
  (2S,3R)-3-hydroxybutane-1,2,3-tricarboxylate = 2-methyl-cis-aconitate + H2O [RHEA:17941]

Sub-pathway: succinate from succinyl-CoA (ligase route)
Step 1 of 1: succinate--CoA ligase (ADP-forming) (EC 6.2.1.5); succinate--CoA ligase (GDP-forming) (EC 6.2.1.4). Genes: sucD (SFSGTM_10690, A0A809RNH0), sucC (SFSGTM_10680, A0A809SGZ7)
  succinate + ATP + CoA = succinyl-CoA + ADP + phosphate [RHEA:17661]
  GTP + succinate + CoA = succinyl-CoA + GDP + phosphate [RHEA:22120]

Sub-pathway: fumarate from succinate (eukaryal route)
Step 1 of 1: succinate dehydrogenase (EC 1.3.5.1). Genes: SFSGTM_03590 (A0A809RLJ3)
  a quinone + succinate = fumarate + a quinol [RHEA:40523]

Not placed at a step:
Other members. Genes: sdhD (SFSGTM_03580, A0A809SG63)

Pathway: tricarboxylic acid cycle (carbohydrate metabolism) in Sulfuriferula nivalis.
